One subsystem of EMBL GEMs Corynebacterium terpenotabidum Y 11, a genome-scale metabolic model of Corynebacterium terpenotabidum Y 11: 4 reactions and 1 gene.
The model file names no subsystems; reactions are grouped by the subsystem or pathway that their identifiers have in BiGG, VMH, KEGG or MetaCyc, so a group may be only a fragment of its pathway.

1. Aldehyde dehydrogenase  propanal  NAD
   H2O + Nicotinamide adenine dinucleotide + Propanal → 2 H+ + Nicotinamide adenine dinucleotide - reduced + Propionate (n-C3:0)  (cytosol)
   Genes: WP_020442223.1

2. Aldehyde dehydrogenase  aminoacetaldehyde  NAD
   H2O + Nicotinamide adenine dinucleotide + Aminoacetaldehyde → Glycine + H+ + Nicotinamide adenine dinucleotide - reduced  (cytosol)
   Genes: WP_020442223.1

3. Aldehyde dehydrogenase  hexanal  NAD, EC 1.2.1.3, 1.2.1.36, 1.2.1.48
   H2O + Nicotinamide adenine dinucleotide + Hexanal → 2 H+ + Hexanoate (n-C6:0) + Nicotinamide adenine dinucleotide - reduced  (cytosol)
   Genes: WP_020442223.1

4. B phosphoglucomutase, EC 5.4.2.6
   Beta D glucose 6 phosphate ⇌ Beta D Glucose 1 phosphate  (cytosol)

Subsystem: Carbohydrates and related molecules